Organism: Oryza brachyantha
Source: MapMan bin assignment (PLAZA 5.0)

Subgroup 1 (1):
- LOC102715902 (ubiquitin-fold modifier 1)

E1 (1):
LOC102710944

E2 (2):
- LOC102711293 (ubiquitin-fold modifier-conjugating enzyme 1)
- LOC102719075 (ubiquitin-fold modifier-conjugating enzyme 1)

E3 (1):
- LOC102719863 (E3 UFM1-protein ligase 1 homolog)

MapMan bin: Protein homeostasis > ubiquitin-proteasome system > ubiquitin-fold protein conjugation > UFM conjugation
Identifier: 19.2.2.6
Parent bin: Protein homeostasis > ubiquitin-proteasome system > ubiquitin-fold protein conjugation
Child terms with annotated genes: Protein homeostasis > ubiquitin-proteasome system > ubiquitin-fold protein conjugation > UFM conjugation > ubiquitin-fold protein (UFM) (1); Protein homeostasis > ubiquitin-proteasome system > ubiquitin-fold protein conjugation > UFM conjugation > UFM-activating E1 protein (1); Protein homeostasis > ubiquitin-proteasome system > ubiquitin-fold protein conjugation > UFM conjugation > UFM-conjugation E2 protein (2); Protein homeostasis > ubiquitin-proteasome system > ubiquitin-fold protein conjugation > UFM conjugation > UFM-ligase E3 protein (1)
